1-deoxy-D-xylulose 5-phosphate biosynthesis in Candidatus Endolissoclinum faulkneri L2

Class: Metabolic intermediate biosynthesis. Proteins placed by automatic annotation (unreviewed entries).

Sub-pathway: 1-deoxy-D-xylulose 5-phosphate from D-glyceraldehyde 3-phosphate and pyruvate
Step 1 of 1: 1-deoxy-D-xylulose-5-phosphate synthase (EC 2.2.1.7). Genes: dxs (A1OE_1097, K7YI49)
  D-glyceraldehyde 3-phosphate + pyruvate + H(+) = 1-deoxy-D-xylulose 5-phosphate + CO2 [RHEA:12605]
